Pathway: Arginine and proline metabolism - Ectopseudomonas khazarica
KEGG pathway pkh00330
Organism: Ectopseudomonas khazarica (Prokaryotes > Bacteria > other Gammaproteobacteria > Ectopseudomonas)
Projected from a reference pathway through KEGG orthologs, so not all of it need apply to this organism.
Only part of this genome's gene assignments is listed here.
Class: Metabolism > Amino acid metabolism

## Arginine succinyltransferase pathway, arginine => glutamate (module M00879, complete in this genome)
1. L-Arginine => N2-Succinyl-L-arginine. Succinyl-CoA + L-Arginine <=> CoA + N2-Succinyl-L-arginine (R00832, EC 2.3.1.109). Catalysed by arginine N-succinyltransferase: aruF (JLK41_08640), astA (JLK41_08645).
2. N2-Succinyl-L-arginine => N2-Succinyl-L-ornithine. N2-Succinyl-L-arginine + 2 H2O <=> N2-Succinyl-L-ornithine + CO2 + 2 Ammonia (R04189, EC 3.5.3.23). Catalysed by succinylarginine dihydrolase: astB (JLK41_08655).
3. N2-Succinyl-L-ornithine => N-Succinyl-L-glutamate 5-semialdehyde. N2-Succinyl-L-ornithine + 2-Oxoglutarate <=> N-Succinyl-L-glutamate 5-semialdehyde + L-Glutamate (R04217, EC 2.6.1.81). Catalysed by succinylornithine aminotransferase: JLK41_08635.
4. N-Succinyl-L-glutamate 5-semialdehyde => N-Succinyl-L-glutamate. N-Succinyl-L-glutamate 5-semialdehyde + NAD+ + H2O <=> N-Succinyl-L-glutamate + NADH + H+ (R05049, EC 1.2.1.71). Catalysed by succinylglutamic semialdehyde dehydrogenase: astD (JLK41_08650).
5. N-Succinyl-L-glutamate => L-Glutamate. N-Succinyl-L-glutamate + H2O <=> L-Glutamate + Succinate (R00411, EC 3.5.1.96). Catalysed by succinylglutamate desuccinylase: astE (JLK41_08665).

## Proline biosynthesis, glutamate => proline (module M00015, complete in this genome)
1. L-Glutamate => L-Glutamyl 5-phosphate. ATP + L-Glutamate <=> ADP + L-Glutamyl 5-phosphate (R00239, EC 2.7.2.11). Catalysed by glutamate 5-kinase: JLK41_20355.
2. L-Glutamyl 5-phosphate => L-Glutamate 5-semialdehyde. L-Glutamate 5-semialdehyde + Orthophosphate + NADP+ <=> L-Glutamyl 5-phosphate + NADPH + H+ (R03313, EC 1.2.1.41). Catalysed by glutamate-5-semialdehyde dehydrogenase: JLK41_21070.
3. L-Glutamate 5-semialdehyde <=> (S)-1-Pyrroline-5-carboxylate. L-Glutamate 5-semialdehyde <=> (S)-1-Pyrroline-5-carboxylate + H2O (R03314). Non-enzymatic.
4. (S)-1-Pyrroline-5-carboxylate <=> L-Proline. L-Proline + NADP+ <=> (S)-1-Pyrroline-5-carboxylate + NADPH + H+ (R01251, EC 1.5.1.2). Catalysed by pyrroline-5-carboxylate reductase: JLK41_22665.

## Proline degradation, proline => glutamate (module M00970, complete in this genome)
1. L-Proline => (S)-1-Pyrroline-5-carboxylate. L-Proline + Quinone <=> (S)-1-Pyrroline-5-carboxylate + Hydroquinone (R01253, EC 1.5.5.2). Catalysed by RHH-type transcriptional regulator, proline utilization regulon repressor / proline dehydrogenase / delta 1-pyrroline-5-carboxylate dehydrogenase: putA (JLK41_05545).
2. (S)-1-Pyrroline-5-carboxylate <=> L-Glutamate 5-semialdehyde. L-Glutamate 5-semialdehyde <=> (S)-1-Pyrroline-5-carboxylate + H2O (R03314). Non-enzymatic.
3. L-Glutamate 5-semialdehyde => L-Glutamate. L-Glutamate 5-semialdehyde + NADP+ + H2O <=> L-Glutamate + NADPH + H+ (R13148, EC 1.2.1.88). Catalysed by RHH-type transcriptional regulator, proline utilization regulon repressor / proline dehydrogenase / delta 1-pyrroline-5-carboxylate dehydrogenase: putA.

## GABA biosynthesis, prokaryotes, putrescine => GABA (module M00136, partly present)
1. Putrescine => gamma-L-Glutamylputrescine. Reaction R07414.
2. gamma-L-Glutamylputrescine => gamma-Glutamyl-gamma-aminobutyraldehyde. gamma-L-Glutamylputrescine + H2O + Oxygen <=> gamma-Glutamyl-gamma-aminobutyraldehyde + Ammonia + Hydrogen peroxide (R07415, EC 1.4.3.-). Catalysed by gamma-glutamylputrescine oxidase: JLK41_01100, JLK41_06060, JLK41_10565, JLK41_15305.
3. gamma-Glutamyl-gamma-aminobutyraldehyde => 4-(L-gamma-Glutamylamino)butanoate. gamma-Glutamyl-gamma-aminobutyraldehyde + NAD+ + H2O <=> 4-(L-gamma-Glutamylamino)butanoate + NADH + H+ (R07417, EC 1.2.1.99). Catalysed by 4-(gamma-glutamylamino)butanal dehydrogenase: JLK41_15505, JLK41_23745. Alternatively: gamma-Glutamyl-gamma-aminobutyraldehyde + NADP+ + H2O <=> 4-(L-gamma-Glutamylamino)butanoate + NADPH + H+ (R07418, EC 1.2.1.99). Catalysed by 4-(gamma-glutamylamino)butanal dehydrogenase: JLK41_15505, JLK41_23745.
4. 4-(L-gamma-Glutamylamino)butanoate => 4-Aminobutanoate. Reaction R07419.

## Polyamine biosynthesis, arginine => agmatine => putrescine => spermidine (module M00133, partly present)
1. L-Arginine => Agmatine. L-Arginine <=> Agmatine + CO2 (R00566, EC 4.1.1.19). Catalysed by arginine decarboxylase: JLK41_11045; arginine decarboxylase: speA (JLK41_03700).
2. Agmatine => Putrescine. Agmatine + H2O <=> Putrescine + Urea (R01157, EC 3.5.3.11). Catalysed by agmatinase: speB (JLK41_22210).
3. New starting compound: S-Adenosyl-L-methionine => S-Adenosylmethioninamine. Reaction R00178.
4. S-Adenosylmethioninamine + Putrescine => Spermidine. Reaction R01920.

## Further reactions
  (S)-1-Pyrroline-5-carboxylate <=> L-Proline. L-Proline + NAD+ <=> (S)-1-Pyrroline-5-carboxylate + NADH + H+ (R01248, EC 1.5.1.2). Catalysed by pyrroline-5-carboxylate reductase: JLK41_22665.
  L-Ornithine => Putrescine. L-Ornithine <=> Putrescine + CO2 (R00670, EC 4.1.1.17). Catalysed by ornithine decarboxylase: JLK41_04275.
  4-Guanidinobutanamide => 4-Guanidinobutanoate. 4-Guanidinobutanamide + H2O <=> 4-Guanidinobutanoate + Ammonia (R03180, EC 3.5.1.4). Catalysed by amidase: JLK41_04250, JLK41_08550.
  4-Guanidinobutanoate <=> 4-Aminobutanoate. 4-Guanidinobutanoate + H2O <=> 4-Aminobutanoate + Urea (R01990, EC 3.5.3.7). Catalysed by guanidinobutyrase: speB (JLK41_09730).
  4-Guanidinobutanal => 4-Guanidinobutanoate. 4-Guanidinobutanal + NAD+ + H2O <=> 4-Guanidinobutanoate + NADH + H+ (R03177, EC 1.2.1.54). Catalysed by 4-guanidinobutyraldehyde dehydrogenase / NAD-dependent aldehyde dehydrogenase: JLK41_01080.
  Agmatine => N-Carbamoylputrescine. Agmatine + H2O <=> N-Carbamoylputrescine + Ammonia (R01416, EC 3.5.3.12). Catalysed by agmatine deiminase: aguA (JLK41_01635).
  N-Carbamoylputrescine => Putrescine. N-Carbamoylputrescine + H2O <=> Putrescine + CO2 + Ammonia (R01152, EC 3.5.1.53). Catalysed by N-carbamoylputrescine amidase: aguB (JLK41_01640).
  4-Aminobutyraldehyde => 4-Aminobutanoate. 4-Aminobutyraldehyde + NAD+ + H2O <=> 4-Aminobutanoate + NADH + H+ (R02549, EC 1.2.1.-). Catalysed by 4-guanidinobutyraldehyde dehydrogenase / NAD-dependent aldehyde dehydrogenase: JLK41_01080.
  Putrescine => 4-Aminobutyraldehyde. Putrescine + Pyruvate <=> 4-Aminobutyraldehyde + L-Alanine (R08714, EC 2.6.1.113). Catalysed by putrescine---pyruvate transaminase: JLK41_01665, JLK41_10580, JLK41_23740.
  Carboxyspermidine => Spermidine. Carboxyspermidine <=> Spermidine + CO2 (R09081, EC 4.1.1.96). Catalysed by carboxynorspermidine decarboxylase: JLK41_19670.
  Creatinine => N-Methylhydantoin. Creatinine + H2O <=> N-Methylhydantoin + Ammonia (R02922, EC 3.5.4.21). Catalysed by cytosine/creatinine deaminase: codA (JLK41_07740).
  L-Glutamate 5-semialdehyde => L-Glutamate. L-Glutamate 5-semialdehyde + NAD+ + H2O <=> L-Glutamate + NADH + H+ (R00245, EC 1.2.1.88). Catalysed by RHH-type transcriptional regulator, proline utilization regulon repressor / proline dehydrogenase / delta 1-pyrroline-5-carboxylate dehydrogenase: putA.
  (S)-1-Pyrroline-5-carboxylate => L-Glutamate. (S)-1-Pyrroline-5-carboxylate + NAD+ + 2 H2O <=> L-Glutamate + NADH + H+ (R00707, EC 1.2.1.88). Catalysed by RHH-type transcriptional regulator, proline utilization regulon repressor / proline dehydrogenase / delta 1-pyrroline-5-carboxylate dehydrogenase: putA.
  L-1-Pyrroline-3-hydroxy-5-carboxylate => Hydroxyproline. Hydroxyproline + NAD+ <=> L-1-Pyrroline-3-hydroxy-5-carboxylate + NADH + H+ (R03291, EC 1.5.1.2). Catalysed by pyrroline-5-carboxylate reductase: JLK41_22665.
  L-1-Pyrroline-3-hydroxy-5-carboxylate => Hydroxyproline. Hydroxyproline + NADP+ <=> L-1-Pyrroline-3-hydroxy-5-carboxylate + NADPH + H+ (R03293, EC 1.5.1.2). Catalysed by pyrroline-5-carboxylate reductase: JLK41_22665.
  L-4-Hydroxyglutamate semialdehyde => L-erythro-4-Hydroxyglutamate. L-erythro-4-Hydroxyglutamate + NADH + H+ <=> L-4-Hydroxyglutamate semialdehyde + NAD+ + H2O (R05051, EC 1.2.1.88). Catalysed by RHH-type transcriptional regulator, proline utilization regulon repressor / proline dehydrogenase / delta 1-pyrroline-5-carboxylate dehydrogenase: putA.
  L-erythro-4-Hydroxyglutamate => (4R)-4-Hydroxy-2-oxoglutarate. L-erythro-4-Hydroxyglutamate + 2-Oxoglutarate <=> (4R)-4-Hydroxy-2-oxoglutarate + L-Glutamate (R05052, EC 2.6.1.1). Catalysed by aspartate aminotransferase: JLK41_17715.
  L-1-Pyrroline-3-hydroxy-5-carboxylate => L-erythro-4-Hydroxyglutamate. L-1-Pyrroline-3-hydroxy-5-carboxylate + NAD+ + 2 H2O <=> L-erythro-4-Hydroxyglutamate + NADH + H+ (R04444, EC 1.2.1.88). Catalysed by RHH-type transcriptional regulator, proline utilization regulon repressor / proline dehydrogenase / delta 1-pyrroline-5-carboxylate dehydrogenase: putA.
  L-1-Pyrroline-3-hydroxy-5-carboxylate => L-erythro-4-Hydroxyglutamate. L-1-Pyrroline-3-hydroxy-5-carboxylate + NADP+ + 2 H2O <=> L-erythro-4-Hydroxyglutamate + NADPH + H+ (R04445, EC 1.2.1.88). Catalysed by RHH-type transcriptional regulator, proline utilization regulon repressor / proline dehydrogenase / delta 1-pyrroline-5-carboxylate dehydrogenase: putA.
  Peptide => L-Proline. Peptide + H2O <=> L-Proline + Peptide (R00135, EC 3.4.11.5). Catalysed by proline iminopeptidase: pip (JLK41_02440).
  trans-3-Hydroxy-L-proline => 1-Pyrroline-2-carboxylate. trans-3-Hydroxy-L-proline <=> 1-Pyrroline-2-carboxylate + H2O (R04374, EC 4.2.1.77). Catalysed by trans-L-3-hydroxyproline dehydratase: JLK41_24670.
  Carboxynorspermidine => Norspermidine. Carboxynorspermidine <=> Norspermidine + CO2 (R09082, EC 4.1.1.96). Catalysed by carboxynorspermidine decarboxylase: JLK41_19670.
  cis-3-Hydroxy-L-proline => 1-Pyrroline-2-carboxylate. cis-3-Hydroxy-L-proline <=> 1-Pyrroline-2-carboxylate + H2O (R11625, EC 4.2.1.171). Catalysed by cis-L-3-hydroxyproline dehydratase: JLK41_24650.

## Modules complete in this genome
  Proline biosynthesis, glutamate => proline (M00015)
  Arginine succinyltransferase pathway, arginine => glutamate (M00879)
  Proline degradation, proline => glutamate (M00970)
